galactolipid biosynthesis I

Organism: Panicum hallii
Source: PhalliiCyc enzyme list, placed on PMN pathways by enzyme name (computationally predicted pathway/genome database)

Identifier: PWY-401
Synonyms: galactosylglyceride biosynthesis I; glycosylglyceride biosynthesis
Pathway class: Glycolipid Biosynthesis
Evidence in the reference record: computational

Summary (from the reference record of this pathway):
General Info Phosphoglycerides (phospholipids) are major membrane lipids found in nature which have phosphate as their hydrophilic heads. In contrast, the plant plastid (including chloroplast) membrane only has phosphoglycerides as a minor constituent. Instead, glycosylglycerides (glycolipids) are the main membrane lipids, which have sugars as their hydrophilic heads. There are three important glycosylglycerides: monogalactosyldiacylglycerol (MGDG), digalactosyldiacylglycerol (DGDG), and sulfoquinovosyldiacylglycerol (SQDG, see sulfolipid biosynthesis). Both MGDG and DGDG have galactose as the sugar group and are also known as galactolipids. SQDG has sulfoquinovose as the sugar group and is thus known as sulfolipid. All these glycosylglycerides are synthesized within the chloroplast using diacylglycerol (DAG) as the substrate. In plants, DAG and DAG-derived glycosylglycerides are classified as either prokaryotic or eukaryotic. The prokaryotic pathway uses fatty acids synthesized de novo in plastids. Because of the substrate specificity of plastid acyltransferases, the DAG pool made from the prokaryotic pathway has 16-carbon fatty acids at the sn-2 position of glycerol backbone, and 18-carbon at the sn-1 position. The C18/C16 structure is similar to that of cyanobacteria glycerolipids and is called prokaryotic. In the eukaryotic pathway, fatty acids synthesized in plastids are exported to cytosol, and are used in endoplasmic reticulum for the synthesis of DAG. Because of the substrate specificity of ER isozyme acyltransferases, the DAG pool is highly enriched with 18-carbon fatty acids at sn-1 and sn-2 positions. The C18/C18 structure is only found in eukaryotic lipids, and is thus called eukaryotic. About this pathway In Arabidopsis, MGD1 and DGD1 are responsible for the bulk of MGDG and DGDG biosynthesis, respectively. MGD2, MGD3 and DGD2 are of conditional importance in glycolipid biosynthesis when the plants are under phosphate deprivation. In addition to MGDG and DGDG, under certain circumstances, plants can synthesize higher galactosylated forms of galactoglycerolipids by a galactolipid:galactolipid galactosyltransferase (GGGT). The GGGT activity is not detectable in plants under normal growth conditions. Since GGGT activity also generates a DAG molecule, by providing DAG, it is postulated to be involved in remodeling of MGDG or triacylglycerol biosynthesis in extreme conditions.

Reactions in order:
1. UDP-α-D-galactose + a 1,2-diacyl-sn-glycerol => a 1,2-diacyl-3-O-(β-D-galactopyranosyl)-sn-glycerol + UDP + H+ (EC 2.4.1.46; 2.4.1.46-RXN)
   enzyme: monogalactosyldiacylglycerol synthase, encoded by Pahal.1G434900, Pahal.2G269300, Pahal.6G087700
2. 2 1,2-diacyl-3-O-(β-D-galactopyranosyl)-sn-glycerol => a 1,2-diacyl-sn-glycerol + a 1,2-diacyl-3-O-[β-D-galactosyl-(1→6)-β-D-galactosyl]-sn-glycerol (EC 2.4.1.184; RXN-1226)
   no enzyme is linked to this step in the database
3. a 1,2-diacyl-3-O-(β-D-galactopyranosyl)-sn-glycerol + a 1,2-diacyl-3-O-[β-D-galactosyl-(1→6)-β-D-galactosyl]-sn-glycerol => a trigalactosyldiacylglycerol + a 1,2-diacyl-sn-glycerol (EC 2.4.1.184; RXN-9721)
   no enzyme is linked to this step in the database
4. a 1,2-diacyl-3-O-(β-D-galactopyranosyl)-sn-glycerol + a trigalactosyldiacylglycerol => a tetragalactosyldiacylglycerol + a 1,2-diacyl-sn-glycerol (EC 2.4.1.184; RXN-16635)
   no enzyme is linked to this step in the database
5. UDP-α-D-galactose + a 1,2-diacyl-3-O-(β-D-galactopyranosyl)-sn-glycerol => an α,β-digalactosyldiacylglycerol + UDP + H+ (EC 2.4.1.241; RXN-1225)
   enzyme: digalactosyldiacylglycerol synthase, encoded by Pahal.7G143200, Pahal.1G258800, Pahal.9G518500, Pahal.9G554200, Pahal.8G034000
   follows step 1

Genes (8): Pahal.1G434900, Pahal.2G269300, Pahal.6G087700, Pahal.7G143200, Pahal.1G258800, Pahal.9G518500, Pahal.9G554200, Pahal.8G034000
